A KEGG organism pathway
Organism: Streptomyces tendae (Prokaryotes > Bacteria > Actinomycetota > Streptomyces)
Derived from the reference map by orthology, which does not show that the pathway is active here.

Reaction sequence 1:
(1) L-Methionine => S-Adenosyl-L-methionine. Orthophosphate + Diphosphate + S-Adenosyl-L-methionine <=> ATP + L-Methionine + H2O (R00177, EC 2.5.1.6). Catalysed by S-adenosylmethionine synthetase: F3L20_10495.
(2) S-Adenosyl-L-methionine => S-Adenosyl-L-homocysteine. S-Adenosyl-L-methionine + DNA cytosine <=> S-Adenosyl-L-homocysteine + 5-Methylcytosine in DNA (R04858, EC 2.1.1.37). Catalysed by DNA (cytosine-5)-methyltransferase 1: F3L20_27620, F3L20_33775, F3L20_01625.
(3) S-Adenosyl-L-homocysteine => L-Homocysteine. S-Adenosyl-L-homocysteine + H2O <=> Adenosine + L-Homocysteine (R00192, EC 3.13.2.1). Catalysed by adenosylhomocysteinase: F3L20_28375.
(4) L-Serine + L-Homocysteine => L-Cystathionine. L-Serine + L-Homocysteine <=> L-Cystathionine + H2O (R01290, EC 4.2.1.22). Catalysed by cystathionine beta-synthase: F3L20_28655.

Reaction sequence 2 (genes listed for only part of it):
(1) L-Aspartate => 4-Phospho-L-aspartate. Reaction R00480. No gene is listed for this step.
(2) 4-Phospho-L-aspartate => L-Aspartate 4-semialdehyde. L-Aspartate 4-semialdehyde + Orthophosphate + NADP+ <=> 4-Phospho-L-aspartate + NADPH + H+ (R02291, EC 1.2.1.11). Catalysed by aspartate-semialdehyde dehydrogenase: F3L20_26625, F3L20_01285.
(3) L-Aspartate 4-semialdehyde <=> L-Homoserine. L-Homoserine + NAD+ <=> L-Aspartate 4-semialdehyde + NADH + H+ (R01773, EC 1.1.1.3). Catalysed by homoserine dehydrogenase: F3L20_06065. Alternatively: L-Homoserine + NADP+ <=> L-Aspartate 4-semialdehyde + NADPH + H+ (R01775, EC 1.1.1.3). Catalysed by homoserine dehydrogenase: F3L20_06065.
(4) L-Homoserine <=> O-Succinyl-L-homoserine. Succinyl-CoA + L-Homoserine <=> CoA + O-Succinyl-L-homoserine (R01777, EC 2.3.1.46). Catalysed by homoserine O-acetyltransferase/O-succinyltransferase: F3L20_15655.
(5) O-Succinyl-L-homoserine => L-Cystathionine. O-Succinyl-L-homoserine + L-Cysteine <=> L-Cystathionine + Succinate (R03260, EC 2.5.1.48). Catalysed by cystathionine gamma-synthase: F3L20_04530.
(6) From the product of step 3: L-Homoserine => O-Phospho-L-homoserine. Reaction R01771. No gene is listed for this step.
(7) O-Phospho-L-homoserine => L-Cystathionine. Reaction R13363. No gene is listed for this step.
(8) L-Cystathionine => L-Homocysteine. L-Cystathionine + H2O <=> L-Homocysteine + Ammonia + Pyruvate (R01286, EC 4.4.1.13). Catalysed by cysteine-S-conjugate beta-lyase: F3L20_16915.
(9) L-Homocysteine => L-Methionine. 5-Methyltetrahydrofolate + L-Homocysteine <=> Tetrahydrofolate + L-Methionine (R00946, EC 2.1.1.13). Catalysed by 5-methyltetrahydrofolate--homocysteine methyltransferase: metH (F3L20_09560).

Further reactions:
* S-Adenosylmethioninamine => 5'-Methylthioadenosine. S-Adenosylmethioninamine + Putrescine <=> 5'-Methylthioadenosine + Spermidine (R01920, EC 2.5.1.16). Catalysed by spermidine synthase: F3L20_01095.
* 5'-Methylthioadenosine => S-Methyl-5-thio-D-ribose 1-phosphate. 5'-Methylthioadenosine + Orthophosphate <=> Adenine + S-Methyl-5-thio-D-ribose 1-phosphate (R01402, EC 2.4.2.28). Catalysed by purine-nucleoside/S-methyl-5'-thioadenosine phosphorylase / adenosine deaminase: pgeF (F3L20_23970).
* S-Methyl-5-thio-D-ribose 1-phosphate <=> S-Methyl-5-thio-D-ribulose 1-phosphate (R04420, EC 5.3.1.23). Catalysed by methylthioribose-1-phosphate isomerase: mtnA (F3L20_28310).
* L-Cystathionine <=> L-Cysteine. L-Cystathionine + H2O <=> L-Cysteine + Ammonia + 2-Oxobutanoate (R01001, EC 4.4.1.1). Catalysed by cystathionine gamma-lyase: F3L20_31460.
* O-Acetyl-L-serine + Hydrogen sulfide => L-Cysteine. O-Acetyl-L-serine + Hydrogen sulfide <=> L-Cysteine + Acetate (R00897, EC 2.5.1.47). Catalysed by cysteine synthase: F3L20_22360.
* L-Methionine => Methanethiol. L-Methionine + H2O <=> Methanethiol + Ammonia + 2-Oxobutanoate (R00654, EC 4.4.1.11). Catalysed by methionine-gamma-lyase: F3L20_11315.
* Methanethiol => L-Methionine. O-Acetyl-L-homoserine + Methanethiol <=> L-Methionine + Acetate (R00651, EC 2.5.1.49). Catalysed by O-acetylhomoserine (thiol)-lyase: F3L20_15660.
* 5'-Methylthioadenosine => 5'-S-Methyl-5'-thioinosine. 5'-Methylthioadenosine + H2O <=> 5'-S-Methyl-5'-thioinosine + Ammonia (R09660, EC 3.5.4.31). Catalysed by 5-methylthioadenosine/S-adenosylhomocysteine deaminase: F3L20_23480.
* L-Homocysteine => L-Methionine. S-Methyl-L-methionine + L-Homocysteine <=> 2 L-Methionine (R11063, EC 2.1.1.10). Catalysed by homocysteine S-methyltransferase: mmuM (F3L20_12860).
* S-Inosyl-L-homocysteine => S-Adenosyl-L-homocysteine. S-Adenosyl-L-homocysteine + H2O <=> S-Inosyl-L-homocysteine + Ammonia (R00193, EC 3.5.4.28). Catalysed by 5-methylthioadenosine/S-adenosylhomocysteine deaminase: F3L20_23480.
* L-Homoserine => O-Acetyl-L-homoserine. Acetyl-CoA + L-Homoserine <=> CoA + O-Acetyl-L-homoserine (R01776, EC 2.3.1.31). Catalysed by homoserine O-acetyltransferase/O-succinyltransferase: F3L20_15655.
* O-Acetyl-L-homoserine => L-Homocysteine. O-Acetyl-L-homoserine + Hydrogen sulfide <=> L-Homocysteine + Acetate (R01287, EC 2.5.1.49). Catalysed by O-acetylhomoserine (thiol)-lyase: F3L20_15660.
* O-Acetyl-L-homoserine => L-Homocysteine. O-Acetyl-L-homoserine + Thiosulfate + Thioredoxin + H+ <=> L-Homocysteine + Sulfite + Thioredoxin disulfide + Acetate (R02026). Catalysed by cystathionine gamma-synthase: F3L20_04530; O-acetylhomoserine (thiol)-lyase: F3L20_15660.
* O-Acetyl-L-homoserine => L-Cystathionine. O-Acetyl-L-homoserine + L-Cysteine <=> L-Cystathionine + Acetate (R03217, EC 2.5.1.48). Catalysed by cystathionine gamma-synthase: F3L20_04530.
* O-Succinyl-L-homoserine => 2-Oxobutanoate. O-Succinyl-L-homoserine + H2O <=> 2-Oxobutanoate + Succinate + Ammonia (R00999, EC 2.5.1.48). Catalysed by cystathionine gamma-synthase: F3L20_04530.
* 2-Oxobutanoate <=> (S)-2-Aminobutanoate. (S)-2-Aminobutanoate + 2-Oxoglutarate <=> 2-Oxobutanoate + L-Glutamate (R10991, EC 2.6.1.42). Catalysed by branched-chain amino acid aminotransferase: F3L20_06845, F3L20_10150.
* (S)-2-Aminobutanoate => gamma-L-Glutamyl-L-2-aminobutyrate. ATP + L-Glutamate + (S)-2-Aminobutanoate <=> ADP + Orthophosphate + gamma-L-Glutamyl-L-2-aminobutyrate (R10993, EC 6.3.2.2). Catalysed by glutamate---cysteine ligase: egtA (F3L20_16285).
* O-Succinyl-L-homoserine => L-Homocysteine. O-Succinyl-L-homoserine + Hydrogen sulfide <=> L-Homocysteine + Succinate (R01288, EC 2.5.1.48). Catalysed by cystathionine gamma-synthase: F3L20_04530.
* L-Cysteine <=> Pyruvate. L-Cysteine + H2O <=> Hydrogen sulfide + Pyruvate + Ammonia (R00782, EC 4.4.1.1, 4.4.1.13). Catalysed by cystathionine gamma-lyase: F3L20_31460; cysteine-S-conjugate beta-lyase: F3L20_16915.
* 3-Sulfino-L-alanine => 3-Sulfinylpyruvate. 3-Sulfino-L-alanine + 2-Oxoglutarate <=> 3-Sulfinylpyruvate + L-Glutamate (R02619, EC 2.6.1.1). Catalysed by aspartate aminotransferase: F3L20_03180.
* Mercaptopyruvate => Pyruvate. Mercaptopyruvate + Thioredoxin <=> Hydrogen sulfide + Pyruvate + Thioredoxin disulfide (R03105, EC 2.8.1.2). Catalysed by thiosulfate/3-mercaptopyruvate sulfurtransferase: F3L20_30435, F3L20_08255.
* L-Cysteine <=> Mercaptopyruvate. L-Cysteine + 2-Oxoglutarate <=> Mercaptopyruvate + Glutamate (R00896, EC 2.6.1.1). Catalysed by aspartate aminotransferase: F3L20_03180.
* L-Cysteate <=> 3-Sulfopyruvate. L-Cysteate + 2-Oxoglutarate <=> 3-Sulfopyruvate + L-Glutamate (R02433, EC 2.6.1.1). Catalysed by aspartate aminotransferase: F3L20_03180.
* D-Cysteine => Pyruvate. D-Cysteine + H2O <=> Hydrogen sulfide + Ammonia + Pyruvate (R01874, EC 4.4.1.15). Catalysed by D-cysteine desulfhydrase: F3L20_31995.
* L-Cystine => Thiocysteine. L-Cystine + H2O <=> Pyruvate + Ammonia + Thiocysteine (R02408, EC 4.4.1.1, 4.4.1.13). Catalysed by cystathionine gamma-lyase: F3L20_31460; cysteine-S-conjugate beta-lyase: F3L20_16915.
* L-Serine => Dehydroalanine. L-Serine <=> Dehydroalanine + H2O (R00590, EC 4.3.1.17). Catalysed by L-serine dehydratase: F3L20_06575.
* O-Phospho-L-serine <=> 3-Phosphonooxypyruvate. O-Phospho-L-serine + 2-Oxoglutarate <=> 3-Phosphonooxypyruvate + L-Glutamate (R04173, EC 2.6.1.52). Catalysed by phosphoserine aminotransferase: serC (F3L20_29730).
* 3-Phosphonooxypyruvate <=> 3-Phospho-D-glycerate. 3-Phospho-D-glycerate + NAD+ <=> 3-Phosphonooxypyruvate + NADH + H+ (R01513, EC 1.1.1.95). Catalysed by D-3-phosphoglycerate dehydrogenase / 2-oxoglutarate reductase: F3L20_06805.
* O-Phospho-L-serine => L-Cysteine. O-Phospho-L-serine + Hydrogen sulfide <=> L-Cysteine + Orthophosphate (R07274, EC 2.5.1.47). Catalysed by cysteine synthase: F3L20_22360.
* 1-Aminocyclopropane-1-carboxylate => 2-Oxobutanoate. 1-Aminocyclopropane-1-carboxylate + H2O <=> 2-Oxobutanoate + Ammonia (R00997, EC 3.5.99.7). Catalysed by 1-aminocyclopropane-1-carboxylate deaminase: F3L20_05740.
* (2R)-3-Sulfolactate <=> 3-Sulfopyruvate. (2R)-3-Sulfolactate + NAD+ <=> 3-Sulfopyruvate + NADH + H+ (R07136, EC 1.1.1.37). Catalysed by malate dehydrogenase: F3L20_03935.

Compounds on the reference map, across all species:
S-Adenosyl-L-methionine; S-Adenosyl-L-homocysteine; Pyruvate; L-Alanine; L-Aspartate; Glutathione; Sulfate; L-Serine; L-Methionine; Sulfite; L-Cysteine; 2-Oxobutanoate; L-Homocysteine; 5'-Methylthioadenosine; 3-Phospho-D-glycerate; L-Homoserine; Hydrogen sulfide; Methanethiol; L-Aspartate 4-semialdehyde; L-Cystine; L-Cysteate; 3-Sulfino-L-alanine; D-Cysteine; Mercaptopyruvate; O-Acetyl-L-serine; O-Phospho-L-serine; O-Acetyl-L-homoserine; O-Succinyl-L-homoserine; S-Adenosylmethioninamine; 4-Methylthio-2-oxobutanoic acid; 1-Aminocyclopropane-1-carboxylate; L-Homocystine; Thiocysteine; Dehydroalanine; L-Cystathionine; (S)-2-Aminobutanoate; L-Methionine S-oxide; 4-Phospho-L-aspartate; 5-Methylthio-D-ribose; N-Formylmethionine; 3-Phosphonooxypyruvate; S-Inosyl-L-homocysteine; S-Ribosyl-L-homocysteine; S-Methyl-5-thio-D-ribose 1-phosphate; S-Methyl-5-thio-D-ribulose 1-phosphate; Nicotianamine; Aminoacyl-L-methionine; S-Glutathionyl-L-cysteine; 3-Sulfinylpyruvate; 3-Sulfopyruvate; 3-Mercaptolactate; S-Sulfo-L-cysteine; Ethylene; 3-(Methylthio)propanoate; Sulfur dioxide; 1-Deoxy-D-xylulose 5-phosphate; HSO3-; (S)-3-Sulfolactate; (2R)-3-Sulfolactate; 1,2-Dihydroxy-5-(methylthio)pent-1-en-3-one; 2,3-Diketo-5-methylthiopentyl-1-phosphate; 2-Hydroxy-3-keto-5-methylthiopentenyl-1-phosphate; N-Acyl-L-homoserine lactone; 5'-S-Methyl-5'-thioinosine; gamma-L-Glutamyl-L-2-aminobutyrate; Ophthalmate; S-Methyl-1-thio-D-xylulose 5-phosphate

Name of this pathway: Cysteine and methionine metabolism - Streptomyces tendae
KEGG pathway stee00270
Class: Metabolism > Amino acid metabolism

Cysteine and methionine are sulfur-containing amino acids. Cysteine is synthesized from serine through different pathways in different organism groups. In bacteria and plants, cysteine is converted from serine (via acetylserine) by transfer of hydrogen sulfide. In animals, methionine-derived homocysteine is used as sulfur source and its condensation product with serine (cystathionine) is converted to cysteine. Cysteine is metabolized to pyruvate in multiple routes. Methionine is an essential amino acid, which animals cannot synthesize. In bacteria and plants, methionine is synthesized from aspartate. S-Adenosylmethionine (SAM), synthesized from methionine and ATP, is a methyl group donor in many important transfer reactions including DNA methylation for regulation of gene expression. SAM may also be used to regenerate methionine in the methionine salvage pathway.

Modules complete in this genome:
* Methionine degradation (M00035)
* Cysteine biosynthesis, homocysteine + serine => cysteine (M00338)

Related pathways:
* Glycolysis / Gluconeogenesis; Alanine, aspartate and glutamate metabolism; Glycine, serine and threonine metabolism; Valine, leucine and isoleucine biosynthesis; Taurine and hypotaurine metabolism; Glutathione metabolism; Pyruvate metabolism; Propanoate metabolism; Pantothenate and CoA biosynthesis; Terpenoid backbone biosynthesis; Sulfur metabolism
